Organism: Vigna radiata
Source: PlantRegMap
Method: promoter motif matches that lie in conserved elements or pass the FunTFBS conservation filter

Targets with a functional binding site (FunTFBS) (4):
Vradi0297s00060, Vradi02g11380, Vradi07g24000, Vradi11g11130

Targets with a motif in a conserved element (49):
Vradi0007s01000, Vradi0122s00370, Vradi01g06180, Vradi01g11000, Vradi01g13630, Vradi0223s00310, Vradi02g00980, Vradi02g03770, Vradi02g04070, Vradi0360s00090, Vradi0373s00080, Vradi03g00010, Vradi03g02530, Vradi03g10300, Vradi04g01160, Vradi04g05410, Vradi04g06340, Vradi04g10620, Vradi05g03590, Vradi05g05620, Vradi05g10780, Vradi05g11140, Vradi05g12240, Vradi05g19030, Vradi06g01940,
Vradi07g02270, Vradi07g05320, Vradi07g05470, Vradi07g05480, Vradi07g11120, Vradi07g25010, Vradi07g25460, Vradi08g13300, Vradi08g14290, Vradi08g16230, Vradi08g20220, Vradi09g01830, Vradi09g04170, Vradi09g06810, Vradi09g06840, Vradi09g07140, Vradi10g07560, Vradi10g09640, Vradi10g11780, Vradi10g12800, Vradi11g00330, Vradi11g06230, Vradi11g08500, Vradi11g11010

Regulon: Vradi10g08780 targets
